Organism: Oxalicibacterium flavum. Proteins placed by automatic annotation (unreviewed entries).

Sub-pathway: D-glycero-alpha-D-manno-heptose 7-phosphate and D-glycero-beta-D-manno-heptose 7-phosphate from sedoheptulose 7-phosphate
Step 1 of 1: D-sedoheptulose-7-phosphate isomerase (EC 5.3.1.28). Genes: gmhA (GCM10007205_04580, A0A8J2UJQ0)
  2 D-sedoheptulose 7-phosphate = D-glycero-alpha-D-manno-heptose 7-phosphate + D-glycero-beta-D-manno-heptose 7-phosphate [RHEA:27489]

Pathway: D-glycero-D-manno-heptose 7-phosphate biosynthesis (carbohydrate biosynthesis) in Oxalicibacterium flavum.
